One subsystem of EMBL GEMs Parafilimonas terrae DSM 28286, a genome-scale metabolic model of Parafilimonas terrae DSM 28286: 20 reactions and 26 genes.
The model file names no subsystems; reactions are grouped by the subsystem or pathway that their identifiers have in BiGG, VMH, KEGG or MetaCyc, so a group may be only a fragment of its pathway.

- Ethanol + NADP+ ⇌ Acetaldehyde + H+ + NADPH in the cytosol. Alcohol dehydrogenase (ethanol, NADP) (EC 1.1.1.1, 1.1.1.184, 1.1.1.2), encoded by WP_090660247.1.
- D-Glycerate 2-phosphate ⇌ H2O + Phosphoenolpyruvate in the cytosol. Enolase (EC 4.2.1.11), encoded by WP_090662966.1.
- ADP + H+ + Phosphoenolpyruvate → ATP + Pyruvate in the cytosol. Pyruvate kinase (EC 2.7.1.40), encoded by WP_090656410.1 or WP_090662604.1.
- ATP + H2O + Pyruvate → AMP + 2 H+ + Phosphoenolpyruvate + Phosphate in the cytosol. Phosphoenolpyruvate synthase (EC 2.7.9.2), encoded by WP_090655445.1 or WP_090659043.1.
- D-Glucose 1-phosphate + H2O → D-Glucose + Phosphate in the periplasm. Glucose-1-phosphatase (EC 3.1.3.10), encoded by WP_090661263.1.
- ATP + D-Glucose → ADP + D-Glucose 6-phosphate + H+ in the cytosol. Hexokinase (D-glucose:ATP) (EC 2.7.1.2), encoded by WP_090661272.1.
- D-Glucose 6-phosphate ⇌ D-Fructose 6-phosphate in the cytosol. Glucose-6-phosphate isomerase (EC 5.3.1.9), encoded by WP_090656419.1.
- ATP + D-Fructose 6-phosphate → ADP + D-Fructose 1,6-bisphosphate + H+ in the cytosol. Phosphofructokinase (EC 2.7.1.11), encoded by WP_090656413.1.
- D-Fructose 1,6-bisphosphate ⇌ Dihydroxyacetone phosphate + Glyceraldehyde 3-phosphate in the cytosol. Fructose-bisphosphate aldolase (EC 4.1.2.13), encoded by WP_090657672.1 or WP_090660873.1.
- Dihydroxyacetone phosphate ⇌ Glyceraldehyde 3-phosphate in the cytosol. Triose-phosphate isomerase (EC 5.3.1.1), encoded by WP_090656100.1 or WP_090662323.1.
- Glyceraldehyde 3-phosphate + NAD+ + Phosphate ⇌ 3-Phospho-D-glyceroyl phosphate + H+ + NADH in the cytosol. Glyceraldehyde-3-phosphate dehydrogenase (EC 1.2.1.59), encoded by WP_090653466.1.
- 3-Phospho-D-glycerate + ATP ⇌ 3-Phospho-D-glyceroyl phosphate + ADP in the cytosol. Phosphoglycerate kinase (EC 2.7.2.3), encoded by WP_090662323.1.
- D-Fructose 1,6-bisphosphate + H2O → D-Fructose 6-phosphate + Phosphate in the cytosol. Fructose-bisphosphatase (EC 3.1.3.11), encoded by WP_090656388.1.
- GTP + Oxaloacetate → CO2 + GDP + Phosphoenolpyruvate in the cytosol. PEPCK re (EC 4.1.1.32), encoded by WP_090659984.1.
- D-Glycerate 2-phosphate ⇌ 3-Phospho-D-glycerate in the cytosol. Phosphoglycerate mutase (EC 5.4.2.12), encoded by WP_090654409.1 or WP_090654843.1 or WP_090657609.1 or WP_090660173.1 or WP_090663128.1.
- Glycogen → Branching glycogen in the cytosol. 1,4-alpha-glucan branching enzyme (glycogen -> bglycogen) (EC 2.4.1.18), encoded by WP_090655767.1.
- Branching glycogen → Glycogen in the cytosol. Glycogen debranching enzyme (bglycogen -> glycogen) (EC 2.4.1.18), no gene assigned.
- Glycogen + Phosphate → D-Glucose 1-phosphate in the cytosol. Glycogen phosphorylase, encoded by WP_090655767.1 or WP_090658850.1.
- ATP + D-Glucose 1-phosphate + H+ → ADPglucose + Diphosphate in the cytosol. Glucose-1-phosphate adenylyltransferase (EC 2.7.7.27), encoded by WP_090661263.1.
- ADPglucose → ADP + Glycogen + H+ in the cytosol. Glycogen synthase (ADPGlc) (EC 2.4.1.21), encoded by WP_090655776.1 or WP_090661266.1.

Subsystem: Glycolysis / Gluconeogenesis